# Viral life cycle - HIV-1 - Shewanella denitrificans
KEGG pathway sdn03250
Organism: Shewanella denitrificans (Prokaryotes > Bacteria > other Gammaproteobacteria > Shewanella)
Projected from a reference pathway through KEGG orthologs, so not all of it need apply to this organism.
Class: Genetic Information Processing > Information processing in viruses

## Genes
* Sden_0773: peptidyl-prolyl cis-trans isomerase, cyclophilin type [K03767; EC 5.2.1.8]
